Purine biosynthesis in Amylibacter IMCC11727

Genome GCF_029854195.1 (Alphaproteobacteria); 16 of 20 orthologous groups present.

- PurF, Glutamine phosphoribosylpyrophosphate amidotransferase (COG0034; EC 2.4.2.14): QBD29_RS08665 (WP_280100903.1, 491 aa)
- PurD, Phosphoribosylamine-glycine ligase (COG0151; EC 6.3.4.13): QBD29_RS12125 (WP_280098353.1, 420 aa)
- PurN, Folate-dependent phosphoribosylglycinamide formyltransferase (COG0299; EC 2.1.2.2): QBD29_RS11595 (WP_280098252.1, 189 aa)
- PurL1, Phosphoribosylformylglycinamidine (FGAM) synthase, synthetase domain (COG0046; EC 6.3.5.3): QBD29_RS10540 (WP_280098054.1, 719 aa)
- PurL2, Phosphoribosylformylglycinamidine (FGAM) synthase, glutamine amidotransferase domain (COG0047; EC 6.3.5.3): QBD29_RS11370 (WP_280098211.1, 224 aa)
- PurS, Phosphoribosylformylglycinamidine (FGAM) synthase, PurS subunit (COG1828; EC 6.3.5.3): QBD29_RS11365 (WP_280098210.1, 79 aa)
- PurM, Phosphoribosylaminoimidazole (AIR) synthetase (COG0150; EC 6.3.3.1): QBD29_RS11590 (WP_280098251.1, 347 aa)
- PurK, Phosphoribosylaminoimidazole carboxylase (NCAIR synthetase) (COG0026; EC 6.3.4.18): QBD29_RS12965 (WP_280098512.1, 357 aa)
- PurE, Phosphoribosylcarboxyaminoimidazole (NCAIR) mutase (COG0041; EC 5.4.99.18): QBD29_RS12960 (WP_280098511.1, 162 aa)
- PurC, Phosphoribosylaminoimidazole-succinocarboxamide (SAICAR) synthase (COG0152; EC 6.3.2.6): QBD29_RS11350 (WP_280098207.1, 252 aa)
- PurB, Adenylosuccinate lyase (COG0015; EC 4.3.2.2): QBD29_RS11340 (WP_280098205.1, 435 aa), QBD29_RS12375 (WP_280098403.1, 447 aa)
- PurH, Phosphoribosylaminoimidazolecarboxamide formyltransferase (AICAR transformylase) (COG0138; EC 2.1.2.3): QBD29_RS04055 (WP_280100039.1, 530 aa)
- PurA, Adenylosuccinate synthase (COG0104; EC 6.3.4.4): QBD29_RS09065 (WP_280097772.1, 431 aa)
- GuaB, IMP dehydrogenase/GMP reductase (COG0516; EC 1.1.1.205): QBD29_RS10290 (WP_280098006.1, 484 aa)
- GuaA1, GMP synthase, glutamine amidotransferase domain (COG0518; EC 6.3.5.2): QBD29_RS01390 (WP_280099553.1, 238 aa), QBD29_RS07820 (WP_280100743.1, 226 aa), QBD29_RS09040 (WP_280097767.1, 228 aa), QBD29_RS09985 (WP_280097944.1, 532 aa)
- GuaA2, GMP synthase, PP-ATPase domain/subunit (COG0519; EC 6.3.5.2): QBD29_RS09985 (WP_280097944.1, 532 aa)
Not found in this genome: PurT (COG0027), PurU (COG0788), PurP (COG1759), PurO (COG3363)
